L-cysteine biosynthesis in Modestobacter muralis

Class: Amino-acid biosynthesis. Proteins placed by automatic annotation (unreviewed entries).

Sub-pathway: L-cysteine from L-homocysteine and L-serine
Step 1 of 2: cystathionine beta-synthase (EC 4.2.1.22). Genes: GCU67_16545 (A0A6P0EVQ8)
  L-homocysteine + L-serine = L,L-cystathionine + H2O [RHEA:10112]
